L-phenylalanine biosynthesis in Thermodesulforhabdus norvegica

Class: Amino-acid biosynthesis. Proteins placed by automatic annotation (unreviewed entries).

Sub-pathway: phenylpyruvate from prephenate
Step 1 of 1: prephenate dehydratase (EC 4.2.1.51); chorismate mutase (EC 5.4.99.5). Genes: SAMN05660836_00690 (A0A1I4RMQ7)
  prephenate + H(+) = 3-phenylpyruvate + CO2 + H2O [RHEA:21648]
  chorismate = prephenate [RHEA:13897]

Not placed at a step:
Other members. Genes: SAMN05660836_01261 (A0A1I4T6Z2)
